TRNA-queuosine biosynthesis in Trueperella bernardiae

Class: tRNA modification. Proteins placed by automatic annotation (unreviewed entries).

Member: tRNA-guanosine(34) preQ1 transglycosylase (EC 2.4.2.29). Genes: tgt (AQZ59_00550, A0A0W1KL67)
  7-aminomethyl-7-carbaguanine + guanosine(34) in tRNA = 7-aminomethyl-7-carbaguanosine(34) in tRNA + guanine [RHEA:24104]
